Fatty acid metabolism

Organism: Xenopus tropicalis
Source: Reactome R-XTR-8978868; GO: fatty acid metabolic process (GO:0006631)

Inferred computationally, by protein orthology, from the curated human pathway; names of forms and residue numbers follow that pathway's proteins.

Part of: Metabolism of lipids
Child pathways:
- Carnitine shuttle
- Arachidonate metabolism
- Fatty acyl-CoA biosynthesis
- Peroxisomal lipid metabolism
- alpha-linolenic (omega3) and linoleic (omega6) acid metabolism
- Mitochondrial Fatty Acid Beta-Oxidation

Members (sub-pathways included) (107): A0A803J7H0, A0A803JLB1, LOC100496875, LOC101735170, abcc1, abcd1, acaa1, acaa2, acaca, acad11, acadl, acads, acbd4, acbd5, acbd6, acbd7, acly, acot12, acot13, acot2, acot7, acot8, acot9, acox1, acox2, acox3, acoxl, acsf2, acsl1, acsl4, acsl5, acsl6, aldh3a2, alox12b, alox15b, alox5, alox5ap, amacr, cbr1.2, cpt1b, cpt2, crata, crot, cyp2u1, cyp4b1, cyp4b1.2, cyp4f2, dbi, decr1, dgat2l6, echs1, eci1, eci2, ehhadh, elovl1, elovl2, elovl3, elovl5, elovl6, elovl7, ephx2, faah.2, faah2, fads1, fasn, hacd1, hacd2, hacd3, hacd4, hacl1, hadh, hadha, hadhb, hao2, hpgds, hsd17b12, hsd17b3, lta4h, mcee, mecr, mid1ip1, mlycd, mmaa, mmut, morc2, nudt19, pcca, pccb, phyh, pla2g4a, pon2, ppt1, ppt2, ptgds, ptges, ptges2, ptges3, ptgis, ptgs1, ptgs2, scd, slc22a4, slc22a5, slc25a20, slc27a3, tecr, thrsp